Organism: Deinococcus yavapaiensis KR-236. Proteins placed by automatic annotation (unreviewed entries).

Sub-pathway: acetyl-CoA from acetate
Step 1 of 2: acetate kinase (EC 2.7.2.1). Genes: ackA (DES52_11011, A0A318S3D2)
  acetate + ATP = acetyl phosphate + ADP [RHEA:11352]
Step 2 of 2: phosphate acetyltransferase (EC 2.3.1.8). Genes: DES52_11665 (A0A318SE13)
  acetyl-CoA + phosphate = acetyl phosphate + CoA [RHEA:19521]

Pathway: acetyl-CoA biosynthesis (metabolic intermediate biosynthesis) in Deinococcus yavapaiensis KR-236.
